Pathway: Homologous recombination - Kitasatospora aureofaciens
KEGG pathway kau03440
Organism: Kitasatospora aureofaciens (Prokaryotes > Bacteria > Actinomycetota > Kitasatospora)
Derived from the reference map by orthology, which does not show that the pathway is active here.
Class: Genetic Information Processing > Replication and repair

Homologous recombination (HR) is essential for the accurate repair of DNA double-strand breaks (DSBs), potentially lethal lesions. HR takes place in the late S-G2 phase of the cell cycle and involves the generation of a single-stranded region of DNA, followed by strand invasion, formation of a Holliday junction, DNA synthesis using the intact strand as a template, branch migration and resolution. It is investigated that RecA/Rad51 family proteins play a central role. The breast cancer susceptibility protein Brca2 and the RecQ helicase BLM (Bloom syndrome mutated) are tumor suppressors that maintain genome integrity, at least in part, through HR.

[Genes]
* B6264_05185: hypothetical protein [K03111]
* B6264_11605: single-stranded DNA-binding protein [K03111]
* B6264_11445: DNA replication and repair protein RecF [K03629]
* B6264_17520: DNA repair protein RecO [K03584]
* B6264_12555: recombination protein RecR [K06187]
* B6264_05800: DNA recombination/repair protein RecA [K03553]
* B6264_21675: Holliday junction branch migration protein RuvA [K03550]
* B6264_21680: Holliday junction branch migration DNA helicase RuvB [K03551; EC 5.6.2.4]
* B6264_21670: crossover junction endodeoxyribonuclease RuvC [K01159; EC 3.1.21.10]
* B6264_06230: ATP-dependent DNA helicase RecG [K03655; EC 5.6.2.4]
* B6264_05290: helicase [K03581; EC 3.1.11.5]
* B6264_19350: DNA polymerase III subunit alpha [K02337; EC 2.7.7.7]
* B6264_11455: DNA polymerase III subunit beta [K02338; EC 2.7.7.7]
* B6264_12545: DNA polymerase III subunit gamma and tau [K02343; EC 2.7.7.7]
* B6264_17360: DNA polymerase III subunit delta [K02340; EC 2.7.7.7]
* B6264_12875: DNA polymerase III subunit delta' [K02341; EC 2.7.7.7]
* B6264_13635: DNA polymerase III subunit epsilon [K02342; EC 2.7.7.7]
* B6264_03840: DNA polymerase III subunit epsilon [K02342; EC 2.7.7.7]
* B6264_19880: DNA polymerase III subunit epsilon [K02342; EC 2.7.7.7]
* B6264_21590: 3'-5' exonuclease [K02342; EC 2.7.7.7]
* B6264_21950: primosome assembly protein PriA [K04066; EC 5.6.2.4]
